Alanine and Aspartate Metabolism in Pseudothermotoga lettingae TMO
Subsystem of EMBL GEMs Pseudothermotoga lettingae TMO, a genome-scale metabolic model of Pseudothermotoga lettingae TMO. It holds 6 reactions and 6 genes.
The model file names no subsystems; reactions are grouped by the subsystem or pathway that their identifiers have in BiGG, VMH, KEGG or MetaCyc, so a group may be only a fragment of its pathway.

1. L-alanine transaminase, EC 2.6.1.2
   2-Oxoglutarate + L-Alanine <-> L-Glutamate + Pyruvate  (cytosol)
   Genes: WP_012002078.1 or WP_012002543.1

2. Aspartate transaminase, EC 2.6.1.1
   2-Oxoglutarate + L-Aspartate <-> L-Glutamate + Oxaloacetate  (cytosol)
   Genes: WP_012002078.1 or WP_012002348.1 or WP_012002543.1

3. E L-alanine-alpha-keto acid aminotransferase, EC 2.6.1.12
   L-Alanine + Oxaloacetate <-> L-Aspartate + Pyruvate  (cytosol)
   Genes: WP_012003797.1

4. Asparagine synthetase, EC 6.3.1.1
   L-Aspartate + ATP + Ammonium -> AMP + L-Asparagine + H+ + Diphosphate  (cytosol)

5. L-aspartase, EC 4.3.1.1
   L-Aspartate -> Fumarate + Ammonium  (cytosol)
   Genes: WP_012003074.1

6. Aspartate semialdehyde dehydrogenase  irreversible, EC 1.2.1.11
   4-Phospho-L-aspartate + H+ + NADPH -> L-Aspartate 4-semialdehyde + NADP+ + Phosphate  (cytosol)
   Genes: WP_012003393.1